Pathway: Efferocytosis - Lachancea thermotolerans
KEGG pathway lth04148
Organism: Lachancea thermotolerans (Eukaryotes > Fungi > Ascomycetes > Saccharomycetes)
The steps and any description are KEGG's general ones. This genome's genes are matched to them by orthology.
Class: Cellular Processes > Transport and catabolism

## Interactions and regulation (reference wiring, genes placed by orthology)
* Key: -> activation, -| inhibition, => induced expression, =| repressed expression, --- binding, -+- dissociation, ..> indirect effect, -/- lost interaction, ... state change.
* KLTH0D02156g [DRS2] --- KLTH0A07524g [TMEM30]/KLTH0F19470g [TMEM30]
* KLTH0D02156g [DRS2] ... Phosphatidylserine
* KLTH0H09768g [RAB5B] --- KLTH0C09416g [VPS3] group (KLTH0C09416g [VPS3], KLTH0E08360g [VPS8], KLTH0E04312g [VPS11], KLTH0E11462g [VPS16], KLTH0G11374g [VPS18], KLTH0D14564g [VPS33A])
* KLTH0H10868g [DUSP2S] -| KLTH0G17512g [ERK]/KLTH0H08316g [ERK]
* KLTH0C09944g [PQLC2]/KLTH0F16632g [PQLC2] ... L-Arginine
* KLTH0E04312g [VPS11] group (KLTH0E04312g [VPS11], KLTH0E11462g [VPS16], KLTH0G11374g [VPS18], KLTH0D14564g [VPS33A], KLTH0D14938g [VPS39], KLTH0H07194g [VPS41]) --- KLTH0C11132g [RAB7A]

## Genes
* KLTH0C10406g: KLTH0C10406p [K04718; EC 2.7.1.91]
* KLTH0G17512g: mitogen-activated serine/threonine-protein kinase KSS1 [K04371; EC 2.7.11.24]
* KLTH0H08316g: mitogen-activated serine/threonine-protein kinase FUS3 [K04371; EC 2.7.11.24]
* KLTH0G12738g: mitogen-activated protein kinase HOG1 [K04441; EC 2.7.11.24]
* KLTH0H10868g: tyrosine/serine/threonine protein phosphatase PPS1 [K04459; EC 3.1.3.16, 3.1.3.48]
* KLTH0D02156g: aminophospholipid-translocating P4-type ATPase DRS2 [K14802; EC 7.6.2.1]
* KLTH0A07524g: KLTH0A07524p [K26935]
* KLTH0F19470g: KLTH0F19470p [K26935]
* KLTH0H09768g: Rab family GTPase YPT52 [K07888]
* KLTH0C09416g: CORVET complex subunit VPS3 [K20177]
* KLTH0E08360g: CORVET complex membrane-binding subunit VPS8 [K20178]
* KLTH0E04312g: tethering complex subunit PEP5 [K20179]
* KLTH0E11462g: tethering complex subunit VPS16 [K20180]
* KLTH0G11374g: tethering complex subunit PEP3 [K20181]
* KLTH0D14564g: tethering complex ATP-binding subunit VPS33 [K20182]
* KLTH0D14938g: KLTH0D14938p [K20183]
* KLTH0H07194g: KLTH0H07194p [K20184]
* KLTH0C11132g: Rab family GTPase YPT7 [K07897; EC 3.6.5.2]
* KLTH0C09944g: cationic amino acid transporter [K23678]
* KLTH0F16632g: KLTH0F16632p [K23678]
* KLTH0D09372g: arginase [K01476; EC 3.5.3.1]
* KLTH0D15114g: ornithine decarboxylase SPE1 [K01581; EC 4.1.1.17]
* KLTH0H14344g: ubiquinol--cytochrome-c reductase catalytic subunit RIP1 [K00411; EC 7.1.1.8]
* KLTH0D04334g: sterol esterase [K01052; EC 3.1.1.13]
* KLTH0H04840g: KLTH0H04840p [K01052; EC 3.1.1.13]
